A KEGG organism pathway
Organism: Corynebacterium cystitidis (Prokaryotes > Bacteria > Actinomycetota > Corynebacterium)
The steps and any description are KEGG's general ones. This genome's genes are matched to them by orthology.

Reaction sequence 1:
Step 1: Acetyl-CoA <=> Acetyl phosphate. Acetyl-CoA + Orthophosphate <=> CoA + Acetyl phosphate (R00230, EC 2.3.1.8). Catalysed by phosphate acetyltransferase: eutD (SAMEA4530656_0117).
Step 2: Acetyl phosphate <=> Acetate. ATP + Acetate <=> ADP + Acetyl phosphate (R00315, EC 2.7.2.1). Catalysed by acetate kinase: ackA (SAMEA4530656_0118).

Further reactions:
  L-Alanine <=> Pyruvate. L-Alanine + NAD+ + H2O <=> Pyruvate + Ammonia + NADH + H+ (R00396, EC 1.4.1.1). Catalysed by alanine dehydrogenase: ald (SAMEA4530656_1808).

This pathway is Taurine and hypotaurine metabolism - Corynebacterium cystitidis.
KEGG pathway ccys00430
Class: Metabolism > Metabolism of other amino acids

Modules complete in this genome:
  Phosphate acetyltransferase-acetate kinase pathway, acetyl-CoA => acetate (M00579)
